Chlorocyclohexane and chlorobenzene degradation in unclassified Oscillibacter (metagenomic species pangenome msp_1085)
Subsystem of Gut microbiome atlas model msp_1085, a genome-scale metabolic model of unclassified Oscillibacter (metagenomic species pangenome msp_1085). It holds 5 reactions.
The model file names no subsystems; reactions are grouped by the subsystem or pathway that their identifiers have in BiGG, VMH, KEGG or MetaCyc, so a group may be only a fragment of its pathway.

- H2O + Chloroacetic acid ⇌ H+ + Cl- + Glycolate in the cytosol. Chloroacetic acid halidohydrolase (EC 3.8.1.2, 3.8.1.3), no gene assigned.
- H2O + 1,3,4,6-Tetrachloro-1,4-cyclohexadiene ⇌ H+ + Cl- + 2,4,5-Trichloro-2,5-cyclohexadiene-1-ol in the cytosol. 1,3,4,6-Tetrachloro-1,4-cyclohexadiene chlorohydrolase (EC 3.8.1.5), no gene assigned.
- H2O + 2,4,5-Trichloro-2,5-cyclohexadiene-1-ol ⇌ H+ + Cl- + 2,5-Dichloro-2,5-cyclohexadiene-1,4-diol in the cytosol. rxn03671 (EC 3.8.1.5), no gene assigned.
- H2O + beta-BHC ⇌ H+ + Cl- + beta-2,3,4,5,6-Pentachlorocyclohexanol in the cytosol. beta-hexachlorocyclohexane halidohydrolase (EC 3.8.1.5), no gene assigned.
- H2O + beta-2,3,4,5,6-Pentachlorocyclohexanol ⇌ H+ + Cl- + beta-2,3,5,6-Tetrachloro-1,4-cyclohexanediol in the cytosol. beta-2,3,4,5,6-Pentachlorocyclohexanol halidohydrolase (EC 3.8.1.5), no gene assigned.